# Protein homeostasis > ubiquitin-proteasome system > ubiquitin-fold protein conjugation > Cullin-based ubiquitylation complexes > SKP1-CUL1-FBX (SCF) E3 ubiquitin ligase complexes > F-BOX substrate adaptor activities > substrate adaptor (EDL)

Organism: Sorghum bicolor
Source: MapMan bin assignment (PLAZA 5.0)

Genes assigned to this bin (4):
- LOC8064182 (EID1-like F-box protein 3)
- LOC8066279 (EID1-like F-box protein 1)
- LOC8078998 (EID1-like F-box protein 2)
- LOC8082404 (EID1-like F-box protein 3)

Identifier: 19.2.2.8.1.4.2
Parent bin: Protein homeostasis > ubiquitin-proteasome system > ubiquitin-fold protein conjugation > Cullin-based ubiquitylation complexes > SKP1-CUL1-FBX (SCF) E3 ubiquitin ligase complexes > F-BOX substrate adaptor activities
